Cell wall organisation > sporopollenin > biosynthesis > acyl-CoA synthetase (ACS5)
Physcomitrium patens, MapMan bin assignment (PLAZA 5.0)

Identifier: 21.8.1.3
Parent bin: Cell wall organisation > sporopollenin > biosynthesis

Genes assigned to this bin (1):
- LOC112279622 (4-coumarate--CoA ligase-like 1)
